AGORA2 Bulleidia extructa W1219: Nucleotide interconversion
Organism: Bulleidia extructa W1219
55 reactions and 26 genes.

reaction | equation | compartment | EC | gene rule | PMID
2,3-Cyclic UMP 3-nucleotidohydrolase | 2,3-cyclic UMP(1-) + H2O → 3-UMP(2-) + H+ | cytosol | 3.1.4.16 | g.2936.peg.375 | -
2,3-Cyclic CMP 3-nucleotidohydrolase | 2,3-Cyclic CMP + H2O → 3-cmp + H+ | cytosol | 3.1.4.16 | g.2936.peg.375 | -
2,3-Cyclic AMP 3-nucleotidohydrolase | 2,3-Cyclic AMP + H2O → 3-AMP(2-) + H+ | cytosol | 3.1.4.16 | g.2936.peg.375 | -
2,3-Cyclic GMP 3-nucleotidohydrolase | 2,3-Cyclic GMP + H2O → 3-GMP + H+ | cytosol | 3.1.4.16 | g.2936.peg.375 | -
deoxycytidine kinase | ATP + Deoxycytidine ⇌ ADP + dCMP + H+ | cytosol | 2.7.1.74 | - | -
Cytidylate Kinase (dCMP) | ATP + dCMP ⇌ ADP + dCDP | cytosol | 2.7.4.13, 2.7.4.14, 2.7.4.25 | g.2936.peg.419 | -
adenylate kinase (dCTP) | AMP + dCTP ⇌ ADP + dCDP | cytosol | - | 679192.3.244_17.peg | -
Adenylate Kinase | AMP + ATP ⇌ 2 ADP | cytosol | 2.7.4.3 | 679192.3.244_17.peg | -
adenylate kinase (dTTP) | AMP + dTTP ⇌ ADP + dTDP | cytosol | - | 679192.3.244_17.peg | -
adenylate kinase (Inorganic triphosphate) | AMP + triphosphate(5-) ⇌ ADP + Diphosphate | cytosol | 2.7.4.3 | g.2936.peg.2 | -
Adentylate Kinase (GTP) | AMP + GTP ⇌ ADP + GDP | cytosol | 2.7.4.10, 2.7.4.4 | 679192.3.244_17.peg | -
adenylate kinase (CTP) | AMP + CTP ⇌ ADP + CDP | cytosol | - | 679192.3.244_17.peg | -
Cytidylate Kinase (CMP) | ATP + CMP ⇌ ADP + CDP | cytosol | 2.7.4.14, 2.7.4.25 | g.2936.peg.419 | -
Ribonucleoside-Diphosphate Reductase (CDP) | CDP + Reduced thioredoxin → dCDP + H2O + Oxidized thioredoxin | cytosol | 1.17.4.1 | g.2936.peg.851 or (g.2936.peg.1130 and unknown genes or g.2936.peg.967 | -
3, 5-Bisphosphate Nucleotidase | H2O + adenosine 3,5-bismonophosphate(4-) → AMP + phosphate | cytosol | 3.1.3.7, 3.1.3.97 | - | -
ATPcytidine 5-Phosphotransferase | ATP + Cytidine → ADP + CMP + H+ | cytosol | 2.7.1.213, 2.7.1.48 | g.2936.peg.532 or g.2936.peg.1170 | -
cytidine kinase (GTP) | Cytidine + GTP → CMP + GDP + H+ | cytosol | 2.7.1.213, 2.7.1.48 | g.2936.peg.532 or g.2936.peg.1170 | -
ITPcytidine 5-phosphotransferase | Cytidine + ITP(3-) → CMP + H+ + IDP(3-) | cytosol | 2.7.4.14 | g.2936.peg.419 | -
UTPcytidine 5-phosphotransferase | Cytidine + UTP → CMP + H+ + UDP | cytosol | 2.7.1.48 | g.2936.peg.532 or g.2936.peg.1170 | -
Deoxyguanylate Kinase (dGMP:ATP) | ATP + dGMP ⇌ ADP + dGDP | cytosol | 2.7.4.12, 2.7.4.13, 2.7.4.8 | g.2936.peg.1337 or g.2936.peg.1337 | -
adenylate kinase (dGTP) | AMP + dGTP ⇌ ADP + dGDP | cytosol | - | 679192.3.244_17.peg | -
Deoxyuridine Kinase (ATP:Deoxyuridine) | ATP + Deoxyuridine → ADP + dUMP + H+ | cytosol | 2.7.1.145, 2.7.1.21 | g.2936.peg.1034 | -
ATP:dUMP Phosphotransferase | ATP + dUMP ⇌ ADP + dUDP | cytosol | 3.2.1.18 | g.2936.peg.1337 | -
adenylate kinase (dUTP) | AMP + dUTP ⇌ ADP + dUDP | cytosol | - | 679192.3.244_17.peg | -
Deoxyuridine Phosphorylase | Deoxyuridine + phosphate ⇌ 2-Deoxy-D-ribose 1-phosphate + uracil | cytosol | 2.4.2.1, 2.4.2.2, 2.4.2.3, 2.4.2.4 | g.2936.peg.617 or g.2936.peg.277 | -
Inosine hydrolase | H2O + Inosine → Hypoxanthine + D-ribose | cytosol | 3.2.2.8 | g.2936.peg.642 or g.2936.peg.920 | -
5-Nucleotidase (dAMP) | dAMP(2-) + H2O → 2-deoxyadenosine + phosphate | cytosol | 3.1.3.5, 3.1.3.89 | g.2936.peg.624 | -
Deoxyadenosine Deaminase | 2-deoxyadenosine + H2O + H+ → Deoxyinosine + Ammonium | cytosol | 3.5.4.4 | g.2936.peg.249 or g.2936.peg.475 | -
5-Nucleotidase (AMP) | AMP + H2O → Adenosine + phosphate | cytosol | 3.1.3.5 | g.2936.peg.624 | -
Adenosine Kinase | Adenosine + ATP → ADP + AMP + H+ | cytosol | 2.7.1.20, 2.7.1.74 | g.2936.peg.1049 | -
Purine-Nucleoside Phosphorylase (Adenosine) | Adenosine + phosphate ⇌ Adenine + alpha-D-Ribose 1-phosphate | cytosol | 2.4.2.1 | g.2936.peg.617 or g.2936.peg.277 | -
Purine-Nucleoside Phosphorylase (Xanthosine) | phosphate + xanthosine ⇌ alpha-D-Ribose 1-phosphate + Xanthine | cytosol | 2.4.2.-, 2.4.2.1 | g.2936.peg.277 or g.2936.peg.617 | -
5-Nucleotidase (dGMP) | dGMP + H2O → Deoxyguanosine + phosphate | cytosol | 3.1.3.5, 3.1.3.89 | g.2936.peg.624 | -
Ribonucleoside-Diphosphate Reductase (ADP) | ADP + Reduced thioredoxin → dADP + H2O + Oxidized thioredoxin | cytosol | 1.17.4.1 | g.2936.peg.851 or (g.2936.peg.1130 and unknown genes or g.2936.peg.967 | -
adenylate kinase (dATP) | AMP + dATP ⇌ ADP + dADP | cytosol | - | 679192.3.244_17.peg | -
guanylate kinase (GMPdATP) | dATP + GMP ⇌ dADP + GDP | cytosol | 2.7.4.8 | g.2936.peg.1337 | -
ATP:AMP Phosphotransferase Ec:2.7.4.11 | ATP + dAMP(2-) ⇌ ADP + dADP | cytosol | 2.7.4.11 | g.2936.peg.2 | -
Ribonucleoside-Diphosphate Reductase (GDP) | GDP + Reduced thioredoxin → dGDP + H2O + Oxidized thioredoxin | cytosol | 1.17.4.1 | g.2936.peg.851 or unknown genes and g.2936.peg.1130) or g.2936.peg.967 | -
Ribonucleoside-Diphosphate Reductase (UDP) | Reduced thioredoxin + UDP → dUDP + H2O + Oxidized thioredoxin | cytosol | 1.17.4.1 | g.2936.peg.851 or (g.2936.peg.1130 and unknown genes or g.2936.peg.967 | -
ribonucleoside-triphosphate reductase (ATP) | ATP + Reduced thioredoxin → dATP + H2O + Oxidized thioredoxin | cytosol | 1.17.4.2 | g.2936.peg.609 or g.2936.peg.961 | -
ribonucleoside-triphosphate reductase (GTP) | GTP + Reduced thioredoxin → dGTP + H2O + Oxidized thioredoxin | cytosol | 1.17.4.2 | g.2936.peg.961 or g.2936.peg.609 | -
ribonucleoside-triphosphate reductase (CTP) | CTP + Reduced thioredoxin → dCTP + H2O + Oxidized thioredoxin | cytosol | 1.17.4.2 | g.2936.peg.961 or g.2936.peg.609 | -
ribonucleoside-triphosphate reductase (UTP) | Reduced thioredoxin + UTP → dUTP + H2O + Oxidized thioredoxin | cytosol | 1.17.4.2 | g.2936.peg.961 or g.2936.peg.609 | -
Thymidine Kinase (ATP:Thymidine) | ATP + Thymidine → ADP + dTMP + H+ | cytosol | 2.7.1.145, 2.7.1.21 | g.2936.peg.1034 | -
DTMP Kinase | ATP + dTMP → ADP + dTDP | cytosol | 2.7.4.12, 2.7.4.13, 2.7.4.9 | g.2936.peg.220 | -
UMP Kinase | ATP + UMP ⇌ ADP + UDP | cytosol | 2.7.4.14, 2.7.4.22, 2.7.4.4 | 679192.3.peg.818 | -
Uridine triphosphate:AMP phosphotransferase | AMP + UTP ⇌ ADP + UDP | cytosol | 2.7.4.10 | 679192.3.244_17.peg | -
Guanylate Kinase (GMP:ATP) | ATP + GMP ⇌ ADP + GDP | cytosol | 2.7.4.8 | g.2936.peg.1337 or g.2936.peg.1337 | -
GMP Reductase | GMP + 2 H+ + NADPH → IMP + NADP+ + Ammonium | cytosol | 1.7.1.7 | 679192.3.531.peg | -
IMP Dehydrogenase | H2O + IMP + NAD+ → H+ + NADH + Xanthosine 5-phosphate | cytosol | 1.1.1.205 | 679192.3.1143_21.peg | -
GMP Synthase | ATP + L-glutamine + H2O + Xanthosine 5-phosphate → AMP + L-glutamate + GMP + 2 H+ + Diphosphate | cytosol | 6.3.5.2 | 679192.3.1197_17.peg | -
5-Nucleotidase (GMP) | GMP + H2O → Guanosine + phosphate | cytosol | 3.1.3.5 | g.2936.peg.624 | -
Guanosine ribohydrolase | Guanosine + H2O → Guanine + D-ribose | cytosol | 3.2.2.1 | g.2936.peg.920 or g.2936.peg.642 | -
5-Nucleotidase (XMP) | H2O + Xanthosine 5-phosphate → phosphate + xanthosine | cytosol | 3.1.3.5 | g.2936.peg.624 | -
Xanthosine hydrolase | H2O + xanthosine → D-ribose + Xanthine | cytosol | 3.2.2.8 | g.2936.peg.920 or g.2936.peg.642 | -

Genes: g.2936.peg.375, 679192.3.244_17.peg, g.2936.peg.2, g.2936.peg.1049, g.2936.peg.532, g.2936.peg.1170, g.2936.peg.419, g.2936.peg.249, g.2936.peg.475, g.2936.peg.1337, g.2936.peg.220, g.2936.peg.1034, g.2936.peg.617, g.2936.peg.277, 679192.3.531.peg, 679192.3.1197_17.peg, g.2936.peg.920, g.2936.peg.642, 679192.3.1143_21.peg, g.2936.peg.624, g.2936.peg.851, g.2936.peg.1130, g.2936.peg.967, g.2936.peg.609, g.2936.peg.961, 679192.3.peg.818